1-deoxy-D-xylulose 5-phosphate biosynthesis in Sphingomonas edaphi

Class: Metabolic intermediate biosynthesis. Proteins placed by automatic annotation (unreviewed entries).

Sub-pathway: 1-deoxy-D-xylulose 5-phosphate from D-glyceraldehyde 3-phosphate and pyruvate
Step 1 of 1: 1-deoxy-D-xylulose-5-phosphate synthase (EC 2.2.1.7). Genes: dxs (D3M59_10275, A0A418PYR2)
  D-glyceraldehyde 3-phosphate + pyruvate + H(+) = 1-deoxy-D-xylulose 5-phosphate + CO2 [RHEA:12605]
